Ligand: TAFA4
Organism: Canis lupus familiaris

Receptors in cell-cell communication lists:
1. NRXN1: listed by ConnectomeDB2025; inferred from the human pair; PMID 32706374